3-keto-steroid reductase (Hsd17b7, UniProt Q62904)

Organism: Rattus norvegicus
EC: 1.1.1.270; 1.1.1.62

Function
Responsible for the reduction of the keto group on the C-3 of sterols.

Reactions catalysed
3-Keto-4-methylzymosterol + NADPH => 4a-Methylzymosterol + NADP